EMBL GEMs Chryseobacterium chaponense DSM 23145: Glycine, serine and threonine metabolism
Organism: Chryseobacterium chaponense DSM 23145
3 reactions and 2 genes.
The model file names no subsystems; reactions are grouped by the subsystem or pathway that their identifiers have in BiGG, VMH, KEGG or MetaCyc, so a group may be only a fragment of its pathway.

1. Betaine-aldehyde dehydrogenase, EC 1.2.1.8
   Betaine aldehyde + H2O + Nicotinamide adenine dinucleotide -> Glycine betaine + 2 H+ + Nicotinamide adenine dinucleotide - reduced  (cytosol)
   Genes: WP_076384636.1

2. L-cysteine, EC 4.2.1.22
   Hydrogen sulfide + L-Serine -> L-Cysteine + H2O  (cytosol)
   Genes: WP_076385869.1

3. Glycine-cleavage complex, EC 1.4.4.2
   Glycine + H+ + Lipoylprotein -> CO2 + S Aminomethyldihydrolipoylprotein  (cytosol)

Genes: WP_076384636.1, WP_076385869.1